# Protein translocation > mitochondrion > inner mitochondrion membrane TIM22 insertion system > component Tim9

Organism: Miscanthus sinensis
Source: MapMan bin assignment (PLAZA 5.0)

Genes assigned to this bin (7):
- Misin15G145100
- Misin15G145200
- Misin16G007000
- MisinT487600
- Misin01G510100
- Misin02G491100
- Misin14G110600

Identifier: 23.2.4.3
Parent bin: Protein translocation > mitochondrion > inner mitochondrion membrane TIM22 insertion system
